Caprolactam degradation - Agrobacterium tumefaciens H13-3
KEGG pathway agr00930
Organism: Agrobacterium tumefaciens H13-3 (Prokaryotes > Bacteria > Alphaproteobacteria > Agrobacterium)
Derived from the reference map by orthology, which does not show that the pathway is active here.
Class: Metabolism > Xenobiotics biodegradation and metabolism

Reactions
epsilon-Caprolactone => 6-Hydroxyhexanoic acid. epsilon-Caprolactone + H2O <=> 6-Hydroxyhexanoic acid (R03751, EC 3.1.1.17). Catalysed by gluconolactonase: AGROH133_12758.
5-Carboxy-2-pentenoyl-CoA => (3S)-3-Hydroxyadipyl-CoA. 5-Carboxy-2-pentenoyl-CoA + H2O <=> (3S)-3-Hydroxyadipyl-CoA (R06942, EC 4.2.1.17). Catalysed by enoyl-CoA hydratase: fadB (AGROH133_03485); 3-hydroxyacyl-CoA dehydrogenase / enoyl-CoA hydratase / 3-hydroxybutyryl-CoA epimerase: fadB (AGROH133_03804).
(3S)-3-Hydroxyadipyl-CoA => 3-Oxoadipyl-CoA. (3S)-3-Hydroxyadipyl-CoA + NAD+ <=> 3-Oxoadipyl-CoA + NADH + H+ (R06941, EC 1.1.1.35). Catalysed by 3-hydroxyacyl-CoA dehydrogenase / enoyl-CoA hydratase / 3-hydroxybutyryl-CoA epimerase: fadB.
